One subsystem of EMBL GEMs Bacillus wakoensis JCM 9140, a genome-scale metabolic model of Bacillus wakoensis JCM 9140: 75 reactions and 28 genes.
The model file names no subsystems; reactions are grouped by the subsystem or pathway that their identifiers have in BiGG, VMH, KEGG or MetaCyc, so a group may be only a fragment of its pathway.

- 1,2-Diacyl-sn-glycerol (ditetradecanoyl, n-C14:0) [periplasm] → 1,2-Diacyl-sn-glycerol (ditetradecanoyl, n-C14:0) [cytosol]. 1,2 diacylglycerol transport via flipping (periplasm to cytoplasm, n-C14:0), no gene assigned.
- (R)-Propane-1,2-diol [periplasm] ⇌ (R)-Propane-1,2-diol [cytosol]. (R)-Propane-1,2-diol facilitated transport (periplasm), no gene assigned.
- 2-hexadec-9-enoyl-sn-glycerol 3-phosphate [periplasm] → 2-hexadec-9-enoyl-sn-glycerol 3-phosphate [cytosol]. 2-Acyl-sn-glycero-3-phosphatidate (n-C16:1) transporter via facilitated diffusion (periplasm), no gene assigned.
- 2-Acyl-sn-glycero-3-phosphoethanolamine (n-C12:0) [periplasm] → 2-Acyl-sn-glycero-3-phosphoethanolamine (n-C12:0) [cytosol]. 2-Acyl-sn-glycero-3-phosphoethanolamine (n-C12:0) transporter via facilitated diffusion (periplasm), no gene assigned.
- 2-Acyl-sn-glycero-3-phosphoethanolamine (n-C14:0) [periplasm] → 2-Acyl-sn-glycero-3-phosphoethanolamine (n-C14:0) [cytosol]. 2-Acyl-sn-glycero-3-phosphoethanolamine (n-C14:0) transporter via facilitated diffusion (periplasm), no gene assigned.
- 2-Acyl-sn-glycero-3-phosphoethanolamine (n-C14:1) [periplasm] → 2-Acyl-sn-glycero-3-phosphoethanolamine (n-C14:1) [cytosol]. 2-Acyl-sn-glycero-3-phosphoethanolamine (n-C14:1) transporter via facilitated diffusion (periplasm), no gene assigned.
- 2-Acyl-sn-glycero-3-phosphoethanolamine (n-C16:0) [periplasm] → 2-Acyl-sn-glycero-3-phosphoethanolamine (n-C16:0) [cytosol]. 2-Acyl-sn-glycero-3-phosphoethanolamine (n-C16:0) transporter via facilitated diffusion (periplasm), no gene assigned.
- 2-Acyl-sn-glycero-3-phosphoethanolamine (n-C18:0) [periplasm] → 2-Acyl-sn-glycero-3-phosphoethanolamine (n-C18:0) [cytosol]. 2-Acyl-sn-glycero-3-phosphoethanolamine (n-C18:0) transporter via facilitated diffusion (periplasm), no gene assigned.
- 2-Acyl-sn-glycero-3-phosphoethanolamine (n-C18:1) [periplasm] → 2-Acyl-sn-glycero-3-phosphoethanolamine (n-C18:1) [cytosol]. 2-Acyl-sn-glycero-3-phosphoethanolamine (n-C18:1) transporter via facilitated diffusion (periplasm), no gene assigned.
- H+ [periplasm] + 3-Methylbutanoic acid [periplasm] → H+ [cytosol] + 3-Methylbutanoic acid [cytosol]. H+/Isovalerate symport (periplasm), encoded by WP_034748192.1.
- Sodium [periplasm] + 3-Methylbutanoic acid [periplasm] → Sodium [cytosol] + 3-Methylbutanoic acid [cytosol]. Na+/Isovalerate symport (periplasm), encoded by WP_034748192.1.
- H+ [periplasm] + 3-Oxoadipate [periplasm] ⇌ H+ [cytosol] + 3-Oxoadipate [cytosol]. 3OXOADPt LPAREN pp RPAREN, no gene assigned.
- H+ [periplasm] + 4-Hydroxybenzaldehyde [periplasm] → H+ [cytosol] + 4-Hydroxybenzaldehyde [cytosol]. 4-hydroxybenzoaldehyde transport in via proton symport  (periplasm), no gene assigned.
- H+ [periplasm] + 4-Hydroxyphenylacetate [periplasm] → H+ [cytosol] + 4-Hydroxyphenylacetate [cytosol]. 4 hydroxyphenylacetate transport in via proton symport periplasm, encoded by WP_034741084.1.
- Acetate [periplasm] + H+ [periplasm] ⇌ Acetate [cytosol] + H+ [cytosol]. Acetate reversible transport via proton symport (periplasm), encoded by WP_034748192.1.
- Acetate [periplasm] + Sodium [periplasm] ⇌ Acetate [cytosol] + Sodium [cytosol]. Na+/Acetate symport (periplasm), encoded by WP_034748192.1.
- ATP [cytosol] + H2O [cytosol] + D-Alanyl-D-alanine [periplasm] → ADP [cytosol] + D-Alanyl-D-alanine [cytosol] + H+ [cytosol] + Phosphate [cytosol]. D-alanyl-D-alanine (DalaDala) transport via ABC system (periplasm), encoded by WP_034746950.1 and WP_034746954.1 and WP_034746956.1 and WP_034750735.1 and WP_052002244.1.
- ATP [cytosol] + H2O [cytosol] + L-Arginine [periplasm] → ADP [cytosol] + L-Arginine [cytosol] + H+ [cytosol] + Phosphate [cytosol]. L-arginine transport via ABC system (periplasm) (EC 3.6.3.21), encoded by WP_034741393.1 and WP_034746254.1.
- Agmatine [cytosol] + L-Arginine [periplasm] ⇌ L-Arginine [cytosol] + Agmatine [periplasm]. Arginine/agmatine antiport (periplasm), no gene assigned.
- H+ [periplasm] + Butanol [periplasm] ⇌ H+ [cytosol] + Butanol [cytosol]. Butanol transport via proton symport (periplasm), no gene assigned.
- Butyrate (n-C4:0) [periplasm] + H+ [periplasm] ⇌ Butyrate (n-C4:0) [cytosol] + H+ [cytosol]. Butyrate transport via proton symport, reversible (periplasm), encoded by WP_034748192.1.
- Butyrate (n-C4:0) [periplasm] + Sodium [periplasm] → Butyrate (n-C4:0) [cytosol] + Sodium [cytosol]. Butyrate transport via sodium symport (periplasm), encoded by WP_034748192.1.
- H+ [periplasm] + Benzaldehyde [periplasm] → H+ [cytosol] + Benzaldehyde [cytosol]. Benzaldehyde transport in via proton symport (periplasm), no gene assigned.
- Catechol [periplasm] ⇌ Catechol [cytosol]. Catechol transport via diffusion   periplasm, no gene assigned.
- ATP [cytosol] + H2O [cytosol] + Cys-Gly [periplasm] → ADP [cytosol] + Cys-Gly [cytosol] + H+ [cytosol] + Phosphate [cytosol]. L-Cysteinylglycine (Cys-Gly) transport via ABC system (periplasm), encoded by WP_034746950.1 and WP_034746954.1 and WP_034746956.1 and WP_034750735.1 and WP_052002244.1.
- CO2 [periplasm] ⇌ CO2 [cytosol]. CO2 transporter via diffusion (periplasm), spontaneous (no gene).
- ATP [cytosol] + L-Cysteine [cytosol] + H2O [cytosol] → ADP [cytosol] + H+ [cytosol] + Phosphate [cytosol] + L-Cysteine [periplasm]. L-cysteine export via ABC system (cytoplasm to periplasm) (EC 3.6.3.21), encoded by WP_034745308.1 and WP_034745310.1.
- L-Cysteine [cytosol] → L-Cysteine [periplasm]. L-cysteine export via facilitated transport, encoded by WP_052002059.1 or WP_081727606.1.
- D-Alanine [periplasm] + H+ [periplasm] → D-Alanine [cytosol] + H+ [cytosol]. D-alanine transport in via proton symport (periplasm), encoded by WP_034750817.1.
- H+ [periplasm] + D Arabinose [cytosol] → H+ [cytosol] + D Arabinose [periplasm]. D-arabinose transport via proton antiport (periplasm), encoded by WP_034745074.1.
- Ethanol [periplasm] ⇌ Ethanol [cytosol]. Ethanol reversible transport via diffusion (periplasm), spontaneous (no gene).
- ATP [cytosol] + H2O [cytosol] + Sn-Glycero-3-phosphoethanolamine [periplasm] → ADP [cytosol] + Sn-Glycero-3-phosphoethanolamine [cytosol] + H+ [cytosol] + Phosphate [cytosol]. Sn-glycerol-3-phosphoethanolamine transport via ABC system (periplasm), no gene assigned.
- D-Gluconate [periplasm] + H+ [periplasm] ⇌ D-Gluconate [cytosol] + H+ [cytosol]. D-gluconate transport via proton symport, reversible (periplasm), encoded by WP_034751440.1.
- ATP [cytosol] + H2O [cytosol] + Glycerol 3-phosphate [periplasm] → ADP [cytosol] + Glycerol 3-phosphate [cytosol] + H+ [cytosol] + Phosphate [cytosol]. Sn-Glycerol 3-phosphate transport via ABC system (periplasm) (EC 3.6.3.20), no gene assigned.
- Glycerol [cytosol] ⇌ Glycerol [periplasm]. Glycerol transport via channel (periplasm), spontaneous (no gene).
- ATP [cytosol] + Reduced glutathione [cytosol] + H2O [cytosol] → ADP [cytosol] + H+ [cytosol] + Phosphate [cytosol] + Reduced glutathione [periplasm]. Glutathione export via ABC system (cytoplasm to periplasm), encoded by WP_034745308.1 and WP_034745310.1.
- H2O [periplasm] ⇌ H2O [cytosol]. H2O transport via diffusion (periplasm), spontaneous (no gene).
- H2 [periplasm] ⇌ H2 [cytosol]. Hydrogen transport diffusion (periplasm), spontaneous (no gene).
- H+ [periplasm] + Hexanoate (n-C6:0) [periplasm] ⇌ H+ [cytosol] + Hexanoate (n-C6:0) [cytosol]. Hexanoate transport via proton symport, reversible (periplasm), no gene assigned.
- ATP [cytosol] + H2O [cytosol] + L-Histidine [periplasm] → ADP [cytosol] + H+ [cytosol] + L-Histidine [cytosol] + Phosphate [cytosol]. L-histidine transport via ABC system (periplasm) (EC 3.6.3.21), encoded by WP_034741393.1 and WP_034746254.1.
- H+ [periplasm] + L-Histidine [periplasm] ⇌ H+ [cytosol] + L-Histidine [cytosol]. L-histidine reversible transport via proton symport (periplasm), encoded by WP_034750817.1.
- H+ [periplasm] + Isocitrate [periplasm] ⇌ H+ [cytosol] + Isocitrate [cytosol]. ICITt kt, encoded by WP_034749445.1.
- H+ [periplasm] + L-Idonate [periplasm] ⇌ H+ [cytosol] + L-Idonate [cytosol]. L-idonate transport via proton symport, reversible (periplasm) (EC 3.6.3), encoded by WP_034751440.1.
- ATP [cytosol] + H2O [cytosol] + L-Lysine [periplasm] → ADP [cytosol] + H+ [cytosol] + L-Lysine [cytosol] + Phosphate [cytosol]. L-lysine transport via ABC system (periplasm) (EC 3.6.3.21), encoded by WP_034741393.1 and WP_034746254.1.
- Methanol [periplasm] ⇌ Methanol [cytosol]. Methanol reversible transport via diffusion (periplasm), spontaneous (no gene).
- ATP [cytosol] + H2O [cytosol] + Methanesulfonate [periplasm] → ADP [cytosol] + H+ [cytosol] + Methanesulfonate [cytosol] + Phosphate [cytosol]. Methanesulfonate transport via ABC system (periplasm), encoded by WP_034744968.1 and WP_034744970.1 and WP_034749961.1.
- Nitrogen [periplasm] ⇌ Nitrogen [cytosol]. Nitrogen exchange, diffusion (periplasm), no gene assigned.
- Formate [cytosol] + Oxalate [periplasm] ⇌ Oxalate [cytosol] + Formate [periplasm]. Oxalate:Formate antiporter (periplasm), encoded by WP_034746381.1.
- ATP [cytosol] + H2O [cytosol] + 1,2-ditetradecanoyl-sn-glycerol 3-phosphate [cytosol] → ADP [cytosol] + H+ [cytosol] + Phosphate [cytosol] + 1,2-ditetradecanoyl-sn-glycerol 3-phosphate [periplasm]. Phosphatidate transport via ABC system (n-C14:0, periplasm), encoded by WP_034746586.1.
- ATP [cytosol] + H2O [cytosol] + 1,2-dihexadecanoyl-sn-glycerol 3-phosphate [cytosol] → ADP [cytosol] + H+ [cytosol] + Phosphate [cytosol] + 1,2-dihexadecanoyl-sn-glycerol 3-phosphate [periplasm]. Phosphatidate transport via ABC system (n-C16:0, periplasm), encoded by WP_034746586.1.
- ATP [cytosol] + H2O [cytosol] + 1,2-dihexadec-9-enoyl-sn-glycerol 3-phosphate [cytosol] → ADP [cytosol] + H+ [cytosol] + Phosphate [cytosol] + 1,2-dihexadec-9-enoyl-sn-glycerol 3-phosphate [periplasm]. Phosphatidate transport via ABC system (n-C16:1, periplasm), encoded by WP_034746586.1.
- Sodium [periplasm] + Phenylacetic acid [periplasm] ⇌ Sodium [cytosol] + Phenylacetic acid [cytosol]. Phenylacetic acid transport via sodium symport MSF, no gene assigned.
- ATP [cytosol] + H2O [cytosol] + Phosphatidylethanolamine (didodecanoyl, n-C12:0) [cytosol] → ADP [cytosol] + H+ [cytosol] + Phosphate [cytosol] + Phosphatidylethanolamine (didodecanoyl, n-C12:0) [periplasm]. Phosphatidylethanolamine transport via ABC system (n-C12:0, periplasm), encoded by WP_034746586.1.
- ATP [cytosol] + H2O [cytosol] + Phosphatidylethanolamine (ditetradecanoyl, n-C14:0) [cytosol] → ADP [cytosol] + H+ [cytosol] + Phosphate [cytosol] + Phosphatidylethanolamine (ditetradecanoyl, n-C14:0) [periplasm]. Phosphatidylethanolamine transport via ABC system (n-C14:0, periplasm), encoded by WP_034746586.1.
- ATP [cytosol] + H2O [cytosol] + Phosphatidylethanolamine (ditetradec-7-enoyl, n-C14:1) [cytosol] → ADP [cytosol] + H+ [cytosol] + Phosphate [cytosol] + Phosphatidylethanolamine (ditetradec-7-enoyl, n-C14:1) [periplasm]. Phosphatidylethanolamine transport via ABC system (n-C14:1, periplasm), encoded by WP_034746586.1.
- ATP [cytosol] + H2O [cytosol] + Phosphatidylethanolamine (dihexadecanoyl, n-C16:0) [cytosol] → ADP [cytosol] + H+ [cytosol] + Phosphate [cytosol] + Phosphatidylethanolamine (dihexadecanoyl, n-C16:0) [periplasm]. Phosphatidylethanolamine transport via ABC system (n-C16:0, periplasm), encoded by WP_034746586.1.
- ATP [cytosol] + H2O [cytosol] + Phosphatidylethanolamine (dihexadec-9enoyl, n-C16:1) [cytosol] → ADP [cytosol] + H+ [cytosol] + Phosphate [cytosol] + Phosphatidylethanolamine (dihexadec-9enoyl, n-C16:1) [periplasm]. Phosphatidylethanolamine transport via ABC system (n-C16:1, periplasm), encoded by WP_034746586.1.
- ATP [cytosol] + H2O [cytosol] + Phosphatidylethanolamine (dioctadecanoyl, n-C18:0) [cytosol] → ADP [cytosol] + H+ [cytosol] + Phosphate [cytosol] + Phosphatidylethanolamine (dioctadecanoyl, n-C18:0) [periplasm]. Phosphatidylethanolamine transport via ABC system (n-C18:0, periplasm), encoded by WP_034746586.1.
- ATP [cytosol] + H2O [cytosol] + Phosphatidylethanolamine (dioctadec-11-enoyl, n-C18:1) [cytosol] → ADP [cytosol] + H+ [cytosol] + Phosphate [cytosol] + Phosphatidylethanolamine (dioctadec-11-enoyl, n-C18:1) [periplasm]. Phosphatidylethanolamine transport via ABC system (n-C18:1, periplasm), encoded by WP_034746586.1.
- ATP [cytosol] + H2O [cytosol] + Protoheme [cytosol] → ADP [cytosol] + H+ [cytosol] + Phosphate [cytosol] + Protoheme [periplasm]. Protoheme transport via ABC system (periplasm) (EC 3.6.3.41), no gene assigned.
- Propanal [cytosol] ⇌ Propanal [periplasm]. Propanal transport via channel (periplasm), no gene assigned.
- H+ [periplasm] + Propionate (n-C3:0) [periplasm] → H+ [cytosol] + Propionate (n-C3:0) [cytosol]. H+/Propionate symporter (periplasm), encoded by WP_034748192.1.
- Sodium [periplasm] + Propionate (n-C3:0) [periplasm] → Sodium [cytosol] + Propionate (n-C3:0) [cytosol]. Na+/Propionate symporter (periplasm), encoded by WP_034748192.1.
- ATP [cytosol] + H2O [cytosol] + L-Prolinylglycine [periplasm] → ADP [cytosol] + H+ [cytosol] + Phosphate [cytosol] + L-Prolinylglycine [cytosol]. L-Prolinylglycine (Pro-Gly) transport via ABC system (periplasm), encoded by WP_034746950.1 and WP_034746954.1 and WP_034746956.1 and WP_034750735.1 and WP_052002244.1.
- H+ [periplasm] + Pyruvate [periplasm] ⇌ H+ [cytosol] + Pyruvate [cytosol]. Pyruvate reversible transport via proton symport (periplasm), encoded by WP_034748192.1.
- Sodium [periplasm] + Pyruvate [periplasm] → Sodium [cytosol] + Pyruvate [cytosol]. Pyruvate transport via sodium symport, encoded by WP_034748192.1.
- ATP [cytosol] + H2O [cytosol] + D-Ribose [periplasm] → ADP [cytosol] + H+ [cytosol] + Phosphate [cytosol] + D-Ribose [cytosol]. D-ribose transport via ABC system (periplasm) (EC 3.6.3.17), encoded by WP_034748250.1.
- ATP [cytosol] + H2O [cytosol] + Taurine [periplasm] → ADP [cytosol] + H+ [cytosol] + Phosphate [cytosol] + Taurine [cytosol]. Taurine transport via ABC system (periplasm) (EC 3.6.3.36), encoded by WP_034744968.1 and WP_034744970.1 and WP_034749961.1.
- H+ [periplasm] + L-Tyrosine [periplasm] ⇌ H+ [cytosol] + L-Tyrosine [cytosol]. L-tyrosine reversible transport via proton symport (periplasm), encoded by WP_034750817.1.
- H+ [periplasm] + D-Xylose [periplasm] → H+ [cytosol] + D-Xylose [cytosol]. D-xylose transport in via proton symport (periplasm), encoded by WP_052002095.1.
- H+ [periplasm] + L-Xylulose [periplasm] → H+ [cytosol] + L-Xylulose [cytosol]. L-xylulose transport in via proton symport (periplasm), encoded by WP_034749393.1 and WP_034749396.1 and WP_034750314.1.
- Citrate [cytosol] + H+ [periplasm] → H+ [cytosol] + Citrate [periplasm]. Citrate transport out via proton antiport (periplasm), no gene assigned.
- Citrate [periplasm] + H+ [periplasm] → Citrate [cytosol] + H+ [cytosol]. CITt kt, encoded by WP_034749445.1.
- ATP [cytosol] + H2O [cytosol] + Chromate [periplasm] → ADP [cytosol] + H+ [cytosol] + Phosphate [cytosol] + Chromate [cytosol]. Chromate transport via ABC system (periplasm), no gene assigned.
- H+ [periplasm] + Chromate [cytosol] → H+ [cytosol] + Chromate [periplasm]. Chromate transport out via proton antiport (cytoplasm to periplasm), encoded by WP_034746723.1.

Subsystem: Transport, Inner Membrane